Coenzyme metabolism > thiamine pyrophosphate biosynthesis > hydroxymethylpyrimidine diphosphate biosynthesis > thiamine monophosphate phosphatase (Th2)
Asparagus officinalis, MapMan bin assignment (PLAZA 5.0)

Identifier: 7.2.1.3
Parent bin: Coenzyme metabolism > thiamine pyrophosphate biosynthesis > hydroxymethylpyrimidine diphosphate biosynthesis

Genes assigned to this bin (2):
- evm.TU.AsparagusV1_07.1950.V1.1
- evm.TU.AsparagusV1_04.3397.V1.1
